Isoprenoid biosynthesis in Fervidicoccus fontis Kam940

Genome GCF_000258425.1 (Crenarchaeota); 6 of 18 orthologous groups present.

- GldA, Glycerol dehydrogenase (COG0371; EC 1.1.1.6): FFONT_RS04100 (WP_014557968.1, 354 aa)
  glycerol + NAD(+) = dihydroxyacetone + NADH + H(+)
- PksG, 3-hydroxy-3-methylglutaryl CoA synthase (COG3425; EC 2.3.3.10): FFONT_RS01565 (WP_244403682.1, 356 aa)
  acetoacetyl-CoA + acetyl-CoA + H2O = (3S)-3-hydroxy-3-methylglutaryl-CoA + CoA + H(+)
- HMG1, Hydroxymethylglutaryl-CoA reductase (COG1257; EC 1.1.1.34): FFONT_RS00910 (WP_148683464.1, 424 aa)
  (R)-mevalonate + 2 NADP(+) + CoA = (3S)-3-hydroxy-3-methylglutaryl-CoA + 2 NADPH + 2 H(+)
- ERG12, Mevalonate kinase (COG1577; EC 2.7.1.36): FFONT_RS03950 (WP_014557939.1, 335 aa)
  (R)-mevalonate + ATP = (R)-5-phosphomevalonate + ADP + H(+)
- LldD, Isopentenyl-diphosphate delta-isomerase (COG1304; EC 5.3.3.2): FFONT_RS02230 (WP_014557594.1, 367 aa)
  isopentenyl diphosphate = dimethylallyl diphosphate
- IspA, Geranylgeranyl pyrophosphate synthase (COG0142; EC 2.5.1.10): FFONT_RS01230 (WP_158308280.1, 297 aa), FFONT_RS02225 (WP_014557593.1, 333 aa)
  isopentenyl diphosphate + (2E)-geranyl diphosphate = (2E,6E)-farnesyl diphosphate + diphosphate
Not found in this genome: GlpA (COG0578), GpsA (COG0240), DAK1 (COG2376), ERG8 (COG3890), MVD1 (COG3407), Idi (COG1443), Dxr (COG0743), IspD (COG1211), IspE (COG1947), IspF (COG0245), IspG (COG0821), IspH (COG0761)
